Gmnn
Organism: Mus musculus (translated from human by orthology)
Modification: phosphorylation
Evidence: text mining, prediction, high-throughput screens or automatic expansion of pathway diagrams; not curated as such by hand; the effect may be indirect
Protein name: Geminin

Proteins and sites reported downstream:
1. Chek2: Thr68 [REACH; PMID 23695679]; Thr77 [REACH; PMID 23695679]